Organism: Methanothermococcus okinawensis IH1. Proteins placed by automatic annotation (unreviewed entries).

Sub-pathway: L-threonine from L-aspartate
Step 1 of 5: aspartate kinase (EC 2.7.2.4). Genes: Metok_1460 (F8AK56)
  L-aspartate + ATP = 4-phospho-L-aspartate + ADP [RHEA:23776]
Step 2 of 5: aspartate-semialdehyde dehydrogenase (EC 1.2.1.11). Genes: asd (Metok_0666, F8ALW9)
  L-aspartate 4-semialdehyde + phosphate + NADP(+) = 4-phospho-L-aspartate + NADPH + H(+) [RHEA:24284]
Step 4 of 5: homoserine kinase (EC 2.7.1.39). Genes: thrB (Metok_0389, F8AKP3)
  L-homoserine + ATP = O-phospho-L-homoserine + ADP + H(+) [RHEA:13985]
Step 5 of 5: threonine synthase (EC 4.2.3.1). Genes: Metok_0122 (F8AMZ5)
  O-phospho-L-homoserine + H2O = L-threonine + phosphate [RHEA:10840]

Not placed at a step:
Other members. Genes: Metok_0826 (F8AMB3)

Pathway: L-threonine biosynthesis (amino-acid biosynthesis) in Methanothermococcus okinawensis IH1.
